Organism: Perkinsus chesapeaki. Proteins placed by automatic annotation (unreviewed entries).

Other members. Genes: UBA3 (FOL47_008281, A0A7J6LF18), NAE1 (FOL47_007765, A0A7J6LIA5)

Pathway: protein neddylation (protein modification) in Perkinsus chesapeaki.
